Organism: Tistrella mobilis KA081020-065. Proteins placed by automatic annotation (unreviewed entries).

Other members. Genes: nasD (TMO_2148, I3TMJ8)

Pathway: nitrate reduction (assimilation) (nitrogen metabolism) in Tistrella mobilis KA081020-065.
